Pathway: Biosynthesis of various plant secondary metabolites - Rhodovulum sp. P5
KEGG pathway rhc00999
Organism: Rhodovulum sp. P5 (Prokaryotes > Bacteria > Alphaproteobacteria > Rhodovulum)
The steps and any description are KEGG's general ones. This genome's genes are matched to them by orthology.
Class: Metabolism > Biosynthesis of other secondary metabolites

[Reactions]
- L-Methionine => S-Adenosyl-L-methionine. Orthophosphate + Diphosphate + S-Adenosyl-L-methionine <=> ATP + L-Methionine + H2O (R00177, EC 2.5.1.6). Catalysed by S-adenosylmethionine synthetase: RGUI_0550.
- cis-beta-D-Glucosyl-2-hydroxycinnamate => cis-2-Hydroxycinnamate. cis-beta-D-Glucosyl-2-hydroxycinnamate + H2O <=> cis-2-Hydroxycinnamate + D-Glucose (R04998, EC 3.2.1.21). Catalysed by beta-glucosidase: RGUI_4300.
- 3-Dehydroshikimate => 3,5-Dehydroshikimate. 3-Dehydroshikimate + NADP+ <=> 3,5-Dehydroshikimate + NADPH + H+ (R12885, EC 1.1.1.25). Catalysed by shikimate dehydrogenase: RGUI_2458.
